Pathway: RNA polymerase - Geotrypetes seraphini (Gaboon caecilian)
KEGG pathway gsh03020
Organism: Geotrypetes seraphini (Gaboon caecilian) (Eukaryotes > Animals > Amphibians > Gymnophiona)
Genes are placed on KEGG's reference pathway by orthology. The organism may not use every step.
Class: Genetic Information Processing > Transcription

## Genes
  POLR1A (117363699): DNA-directed RNA polymerase I subunit RPA1 isoform X1 [K02999; EC 2.7.7.6]
  POLR1H (117346919): DNA-directed RNA polymerase I subunit RPA12 [K03000]
  POLR1B (117356818): DNA-directed RNA polymerase I subunit RPA2 [K03002; EC 2.7.7.6]
  POLR1F (117354086): DNA-directed RNA polymerase I subunit RPA43 [K03004]
  POLR1E (117346998): DNA-directed RNA polymerase I subunit RPA49 [K03005]
  POLR2A (117350201): DNA-directed RNA polymerase II subunit RPB1 isoform X1 [K03006; EC 2.7.7.6]
  POLR2L (117352292): DNA-directed RNA polymerases I, II, and III subunit RPABC5 [K03007]
  117349476: DNA-directed RNA polymerase II subunit RPB11 [K03008]
  117355095: DNA-directed RNA polymerases I, II, and III subunit RPABC4 [K03009]
  POLR2K (117355100): DNA-directed RNA polymerases I, II, and III subunit RPABC4 [K03009]
  POLR2B (117345905): DNA-directed RNA polymerase II subunit RPB2 [K03010; EC 2.7.7.6]
  POLR2C (117358873): DNA-directed RNA polymerase II subunit RPB3 [K03011]
  POLR2D (117366679): DNA-directed RNA polymerase II subunit RPB4 [K03012]
  POLR2E (117365745): DNA-directed RNA polymerases I, II, and III subunit RPABC1 [K03013]
  POLR2F (117353535): DNA-directed RNA polymerases I, II, and III subunit RPABC2 [K03014]
  POLR2G (117365666): DNA-directed RNA polymerase II subunit RPB7 [K03015]
  117353875: DNA-directed RNA polymerases I, II, and III subunit RPABC3 [K03016]
  POLR2H (117366837): DNA-directed RNA polymerases I, II, and III subunit RPABC3 [K03016]
  POLR2I (117368286): DNA-directed RNA polymerase II subunit RPB9 [K03017]
  POLR3A (117359520): DNA-directed RNA polymerase III subunit RPC1 isoform X1 [K03018; EC 2.7.7.6]
  POLR3K (117369077): DNA-directed RNA polymerase III subunit RPC11 [K03019]
  117361578: DNA-directed RNA polymerases I and III subunit RPAC2 [K03020]
  POLR3B (117363768): DNA-directed RNA polymerase III subunit RPC2 isoform X1 [K03021; EC 2.7.7.6]
  POLR3H (117353446): DNA-directed RNA polymerase III subunit RPC8 [K03022]
  POLR3C (117350646): DNA-directed RNA polymerase III subunit RPC3 [K03023]
  POLR3G (117348223): DNA-directed RNA polymerase III subunit RPC7 [K03024]
  POLR3GL (117361412): DNA-directed RNA polymerase III subunit RPC7 [K03024]
  POLR3F (117357130): DNA-directed RNA polymerase III subunit RPC6 [K03025]
  POLR3D (117362421): DNA-directed RNA polymerase III subunit RPC4 [K03026]
  POLR1C (117357003): DNA-directed RNA polymerases I and III subunit RPAC1 [K03027]
  POLR3E (117345481): DNA-directed RNA polymerase III subunit RPC5 [K14721]
  CRCP (117349388): DNA-directed RNA polymerase III subunit RPC9 [K25304]
